Chorismate biosynthesis

Organism: Fraxinus excelsior (European ash)
Source: Plant Reactome R-FEX-1119430; GO: chorismate biosynthetic process (GO:0009423)

Inferred computationally, by protein orthology, from the curated rice pathway; names of forms and residue numbers follow that pathway's proteins.

Part of: Amino acid biosynthesis

Steps in order:

Step 1. 2-dehydro-3-deoxyphosphoheptonate aldolase
Inputs: D-erythrose-4-phosphate + H2O + PEP
Outputs: 3-deoxy-D-arabino-heptulosonate-7-phosphate + Pi
Compartment: plastid stroma
Catalysed by: 3-deoxy-7-phosphoheptulonate synthase, 3-deoxy-7-phosphoheptulonate synthase activity (EC 2.5.1.54)
Where:
  PEP = phosphonatoenolpyruvate
  3-deoxy-D-arabino-heptulosonate-7-phosphate = 7-phospho-2-dehydro-3-deoxy-D-arabino-heptonic acid
  3-deoxy-7-phosphoheptulonate synthase = any of FRAEX38873_v2_000103060, Homologues of phospho-2-dehydro-3-deoxyheptonate aldolase (LOC_OS08G37790.1)
  Homologues of phospho-2-dehydro-3-deoxyheptonate aldolase (LOC_OS08G37790.1) = any of FRAEX38873_v2_000397670, FRAEX38873_v2_000220990, FRAEX38873_v2_000196710, FRAEX38873_v2_000176920, FRAEX38873_v2_000043950, FRAEX38873_v2_000047530
Next: step 2

Step 2. 3-dehydroquinate synthase
Inputs: 3-deoxy-D-arabino-heptulosonate-7-phosphate
Outputs: 3DHQ + Pi
Compartment: plastid stroma
Catalysed by: FRAEX38873_v2_000231380, 3-dehydroquinate synthase activity (EC 4.2.3.4)
Where:
  3DHQ = 3-dehydroquinate
Next: step 3

Step 3. 3-dehydroquinate dehydratase
Inputs: 3DHQ
Outputs: 3-dehydro-shikimate + H2O
Compartment: plastid stroma
Catalysed by: Homologues of bifunctional 3-dehydroquinate dehydratase/shikimate dehydrogenase,chloroplast precursor (LOC_OS01G27750.1), 3-dehydroquinate dehydratase activity (EC 4.2.1.10)
Where:
  3-dehydro-shikimate = 3-dehydroshikimic acid
  Homologues of bifunctional 3-dehydroquinate dehydratase/shikimate dehydrogenase,chloroplast precursor (LOC_OS01G27750.1) = any of FRAEX38873_v2_000278240, FRAEX38873_v2_000126570
Next: step 4

Step 4. Shikimate 5-dehydrogenase
Inputs: 3-dehydro-shikimate + NADPH
Outputs: SKM + NADP+
Compartment: plastid stroma
Catalysed by: Homologues of bifunctional 3-dehydroquinate dehydratase/shikimate dehydrogenase,chloroplast precursor (LOC_OS01G27750.1), shikimate 3-dehydrogenase (NADP+) activity (EC 1.1.1.25)
Where:
  SKM = shikimic acid
Next: step 5

Step 5. shikimate-kinase
Inputs: SKM + ATP
Outputs: SKMP + ADP
Compartment: plastid stroma
Catalysed by: Shikimate kinase, shikimate kinase activity (EC 2.7.1.71)
Where:
  SKMP = 3-phosphoshikimic acid
  Shikimate kinase = any of Homologues of shikimate kinase (LOC_OS04G54800.1), Homologues of expressed protein//shikimate kinase (LOC_OS02G46220.1), FRAEX38873_v2_000255980
  Homologues of shikimate kinase (LOC_OS04G54800.1) = any of FRAEX38873_v2_000272660, FRAEX38873_v2_000107580
  Homologues of expressed protein//shikimate kinase (LOC_OS02G46220.1) = any of FRAEX38873_v2_000041110, FRAEX38873_v2_000157280
Next: step 6

Step 6. 3-phosphoshikimate 1-carboxyvinyltransferase
Inputs: SKMP + PEP
Outputs: 5-enolpyruvyl-shikimate-3-phosphate + Pi
Compartment: plastid stroma
Catalysed by: Homologues of 3-phosphoshikimate 1-carboxyvinyltransferase (LOC_OS06G04280.1), 3-phosphoshikimate 1-carboxyvinyltransferase activity (EC 2.5.1.19)
Where:
  5-enolpyruvyl-shikimate-3-phosphate = 5-O-(1-carboxyvinyl)-3-phosphoshikimic acid
  Homologues of 3-phosphoshikimate 1-carboxyvinyltransferase (LOC_OS06G04280.1) = any of FRAEX38873_v2_000379530, FRAEX38873_v2_000194130
Next: step 7

Step 7. Chorismate synthase
Inputs: 5-enolpyruvyl-shikimate-3-phosphate + Pi
Outputs: CRSM
Compartment: plastid stroma
Catalysed by: Homologues of chorismate synthase 2 (LOC_OS03G14990.1), chorismate synthase activity (EC 4.2.3.5)
Where:
  CRSM = chorismic acid
  Homologues of chorismate synthase 2 (LOC_OS03G14990.1) = any of FRAEX38873_v2_000121240, FRAEX38873_v2_000023590, FRAEX38873_v2_000223670

Members (20): FRAEX38873_v2_000023590, FRAEX38873_v2_000041110, FRAEX38873_v2_000043950, FRAEX38873_v2_000047530, FRAEX38873_v2_000103060, FRAEX38873_v2_000107580, FRAEX38873_v2_000121240, FRAEX38873_v2_000126570, FRAEX38873_v2_000157280, FRAEX38873_v2_000176920, FRAEX38873_v2_000194130, FRAEX38873_v2_000196710, FRAEX38873_v2_000220990, FRAEX38873_v2_000223670, FRAEX38873_v2_000231380, FRAEX38873_v2_000255980, FRAEX38873_v2_000272660, FRAEX38873_v2_000278240, FRAEX38873_v2_000379530, FRAEX38873_v2_000397670